Organism: Arabidopsis thaliana
Source: MapMan bin assignment (MapMan store resource 532)

Genes assigned to this bin (12):
- AT1G49490 (Leucine-rich repeat (LRR) family protein)
- AT2G15880 (Leucine-rich repeat (LRR) family protein)
- AT3G19020 (Leucine-rich repeat (LRR) family protein)
- AT3G22800 (Leucine-rich repeat (LRR) family protein)
- AT3G24480 (Leucine-rich repeat (LRR) family protein)
- AT4G18670 (Leucine-rich repeat (LRR) family protein)
- AT4G28380 (Leucine-rich repeat (LRR) family protein)
- AT4G33970 (Leucine-rich repeat (LRR) family protein)
- AT5G25550 (Leucine-rich repeat (LRR) family protein)
- LRX1 (leucine-rich repeat/extensin 1)
- LRX2 (leucine-rich repeat/extensin 2)
- LRX3 (Leucine-rich repeat (LRR) family protein)

MapMan bin: Cell wall organisation > cell wall proteins > hydroxyproline-rich glycoprotein activities > extensin activities > LRR-domain extensin
Identifier: 21.4.1.3.2
Parent bin: Cell wall organisation > cell wall proteins > hydroxyproline-rich glycoprotein activities > extensin activities
